Organism: Halovenus aranensis. Proteins placed by automatic annotation (unreviewed entries).

Member: 7,8-didemethyl-8-hydroxy-5-deazariboflavin synthase (EC 4.3.1.32). Genes: cofG (SAMN05216226_10855, A0A1G8W3G1)
  5-amino-5-(4-hydroxybenzyl)-6-(D-ribitylimino)-5,6-dihydrouracil + S-adenosyl-L-methionine = 7,8-didemethyl-8-hydroxy-5-deazariboflavin + 5'-deoxyadenosine + L-methionine + NH4(+) + H(+) [RHEA:55204]

Pathway: coenzyme F0 biosynthesis (cofactor biosynthesis) in Halovenus aranensis.
